biotin-carboxyl carrier protein assembly

Organism: Catharanthus roseus
Source: CroseusCyc enzyme list, placed on PMN pathways by enzyme name (computationally predicted pathway/genome database)

Identifier: PWY0-1264
Synonyms: BCCP assembly; [biotin-carboxyl carrier protein]
Pathway class: Generation of Precursor Metabolites and Energy
Linked pathways: acetyl-CoA -> pyruvate decarboxylation to acetyl CoA; malonyl-CoA -> fatty acid biosynthesis initiation I
Evidence in the reference record: experimental

Summary (from the reference record of this pathway):
General Background Biotin-dependent carboxylases constitute a group of enzymes with many common features in structure and mechanism. These enzymes have been identified in prokaryotic and eukaryotic organisms. Some members of this family include acetyl-CoA carboxylase, propionyl-CoA carboxylase, pyruvate decarboxylase and the Propionibacterium freudenreichii transcarboxylase [PMID 8366018]. These enzymes are involved in various metabolic reactions such as lipogenesis, gluconeogenesis, and amino acid metabolism. Another group of bioin-dependent enzymes are the decarboxylases mediating sodium transport [PMID 2896195] (for an example, see biotin-dependent malonate decarboxylase from Malonomonas rubra). The different biotin-dependent enzymes have different architectures in different organisms. For example, eukaryotic acetyl-CoA carboxylases contain three functional modules in one large polypeptide (biotin carboxylase/biotin-carboxyl-carrier protein/carboxyltransferase), eukaryotic propionyl-CoA-carboxylases and bifunctional acetyl/propionyl-CoA carboxylases of Mycobacteria are composed of a coupled biotin carboxylase/biotin-carboxyl-carrier protein polypeptide and separate carboxyltransferase proteins, while all the subunits of Escherichia coli acetyl-CoA carboxylase exist as single proteins [PMID 8102604, 7909542, 8772169]. About This Pathway The enzyme acetyl-CoA carboxylase is one of the key enzymes in the biosynthesis of fatty acids (see superpathway of fatty acid biosynthesis initiation (E. coli)). The Escherichia coli K-12 enzyme complex is composed of two catalytic units and one carrier protein, encoded by four different genes. The catalytic units are biotin carboxylase (BC), a homodimer encoded by the accC gene, and acetyl-CoA carboxylase (ACCT), an α2β2 tetramer, encoded by the accA and accD genes. The carrier protein is the biotin carboxyl carrier protein (BCCP), a homodimer encoded by the accB gene. The BCCP monomer is biotinylated by the enzyme biotin-[acetyl-CoA-carboxylase] ligase. Following dimerization of the biotinylated monomers, biotin carboxylase (BC) catalyzes the addition of CO2 to the carrier protein dimer, forming a carboxylated-biotinylated [BCCP dimer] (carboxy-BCCP). a carboxylated-biotinylated [BCCP dimer] in turn is the substrate for ACCT, which transfers the carboxy group to acetyl-CoA, resulting in the formation of malonyl-CoA and the regeneration of biotin carboxyl carrier protein (dimer). Both biotinylation and carboxylation of the carrier protein require ATP, while the last step, transfer of the carboxy group to acetyl-CoA, does not [PMID 15749055]. The pathway has been summarized by the EC reaction 6.4.1.2, as follows: ATP + acetyl-CoA + hydrogencarbonate → malonyl-CoA + ADP + phosphate + H+

Steps:
1. a [biotin carboxyl-carrier protein]-L-lysine + biotin + ATP => diphosphate + AMP + a [biotin carboxyl-carrier protein]-N6-biotinyl-L-lysine + H+ (EC 6.3.4.15; BIOTINLIG-RXN)
   enzyme: biotin-[acetyl-CoA-carboxylase] ligase, encoded by CRO_122447
2. 2 [biotin carboxyl-carrier protein]-N6-biotinyl-L-lysine => a [biotin carboxyl-carrier-protein dimer]-N6-biotinyl-L-lysine (RXN-7101; spontaneous)
3. a [biotin carboxyl-carrier-protein dimer]-N6-biotinyl-L-lysine + hydrogen carbonate + ATP => phosphate + a [carboxyl-carrier protein dimer]-N6-carboxybiotinyl-L-lysine + ADP + H+ (EC 6.3.4.14; BIOTIN-CARBOXYL-RXN)
   enzyme: biotin carboxylase, encoded by CRO_100721, CRO_134846, CRO_106726
   follows step 4
4. acetyl-CoA + a [carboxyl-carrier protein dimer]-N6-carboxybiotinyl-L-lysine => malonyl-CoA + a [biotin carboxyl-carrier-protein dimer]-N6-biotinyl-L-lysine (EC 2.1.3.15; RXN0-5055)
   no enzyme is linked to this step in the database

Genes (4): CRO_122447, CRO_100721, CRO_134846, CRO_106726
